Pathway: Flagellar assembly - Pasteurella aerogenes
KEGG pathway paet02040
Organism: Pasteurella aerogenes (Prokaryotes > Bacteria > other Gammaproteobacteria > unclassified Pasteurellaceae)
Projected from a reference pathway through KEGG orthologs, so not all of it need apply to this organism.
Class: Cellular Processes > Cell motility

## Genes
- artI_1 (NCTC13378_00009): ABC transporter arginine-binding protein [K02424]
- rpoD (NCTC13378_02118): RNA polymerase sigma factor RpoD [K03086]
